A KEGG organism pathway
Organism: Sphingomonas psychrotolerans (Prokaryotes > Bacteria > Alphaproteobacteria > Sphingomonas)
The steps and any description are KEGG's general ones. This genome's genes are matched to them by orthology.

Reactions
- 1-Acyl-sn-glycerol 3-phosphate => Phosphatidate. Phosphatidate + CoA <=> 1-Acyl-sn-glycerol 3-phosphate + Acyl-CoA (R02241, EC 2.3.1.51). Catalysed by 1-acyl-sn-glycerol-3-phosphate acyltransferase: CVN68_14615.
- 1-Acylglycerol => Glycerol. 1-Acylglycerol + H2O <=> Glycerol + Fatty acid (R01351, EC 3.1.1.23). Catalysed by acylglycerol lipase: CVN68_06970.
- Glycerol => sn-Glycerol 3-phosphate. ATP + Glycerol <=> ADP + sn-Glycerol 3-phosphate (R00847, EC 2.7.1.30). Catalysed by glycerol kinase: CVN68_04220, CVN68_12595.
- Acyl phosphate + sn-Glycerol 3-phosphate => 1-Acyl-sn-glycerol 3-phosphate. Acyl phosphate + sn-Glycerol 3-phosphate <=> 1-Acyl-sn-glycerol 3-phosphate + Orthophosphate (R12241, EC 2.3.1.275). Catalysed by acyl phosphate:glycerol-3-phosphate acyltransferase: plsY (CVN68_15565).
- Digalactosyl-diacylglycerol => 1,2-Diacyl-3-beta-D-galactosyl-sn-glycerol. Digalactosyl-diacylglycerol + H2O <=> 1,2-Diacyl-3-beta-D-galactosyl-sn-glycerol + D-Galactose (R04470, EC 3.2.1.22). Catalysed by alpha-galactosidase: CVN68_05985.
- 1,2-Diacyl-sn-glycerol => 1,2-Diacyl-3-alpha-D-glucosyl-sn-glycerol. UDP-glucose + 1,2-Diacyl-sn-glycerol <=> UDP + 1,2-Diacyl-3-alpha-D-glucosyl-sn-glycerol (R10850, EC 2.4.1.337). Catalysed by 1,2-diacylglycerol 3-alpha-glucosyltransferase/glucuronosyltransferase: CVN68_12310.
- D-Glyceraldehyde <=> D-Glycerate. D-Glyceraldehyde + NAD+ + H2O <=> D-Glycerate + NADH + H+ (R01752, EC 1.2.1.3). Catalysed by aldehyde dehydrogenase (NAD+): CVN68_10120, CVN68_17340.
- D-Glycerate => 3-Phospho-D-glycerate. ATP + D-Glycerate <=> ADP + 3-Phospho-D-glycerate (R01514, EC 2.7.1.31). Catalysed by D-glycerate 3-kinase: CVN68_17035.
- Acyl-[acyl-carrier protein] => Acyl phosphate. Acyl-[acyl-carrier protein] + Orthophosphate <=> Acyl phosphate + Acyl-carrier protein (R12240, EC 2.3.1.274). Catalysed by phosphate acyltransferase: CVN68_14815.

Compounds on the reference map, across all species
UDP-glucose; Acyl-CoA; sn-Glycerol 3-phosphate; D-Glucose 1-phosphate; Glycerone phosphate; Glycerol; Fatty acid; Acyl-[acyl-carrier protein]; Glycerone; 3-Phospho-D-glycerate; D-Glycerate; Phosphatidate; Triacylglycerol; D-Glyceraldehyde; 2-Phospho-D-glycerate; 1,2-Diacyl-sn-glycerol; 1-Acyl-sn-glycerol 3-phosphate; 3-Hydroxypropanal; 1-Acylglycerol; Acyl phosphate; Propane-1,3-diol; 1,2-Diacyl-3-beta-D-galactosyl-sn-glycerol; 3-D-Glucosyl-1,2-diacylglycerol; 2-Acyl-3-O-(beta-D-galactosyl)-sn-glycerol; 1,2-Diacyl-3-[3-(alpha-D-N-acetylneuraminyl)-beta-D-galactosyl]-sn-glycerol; 3-beta-D-Galactosyl-sn-glycerol; Digalactosyl-diacylglycerol; Acyl1-monogalactosyl-diacylglycerol; Diglucosyldiacylglycerol; Glycerophosphoglycoglycerolipid; Lipoteichoic acid; 1,2-Diacyl-3-alpha-D-glucosyl-sn-glycerol; alpha-Kojibiosyldiacylglycerol; UDP-6-sulfoquinovose; Sulfoquinovosyldiacylglycerol; Glycerophosphoglycoglycerolipid; Lipoteichoic acid; 1,2-Diacyl-3-O-[beta-D-galactosyl-(1->6)-beta-D-galactosyl]-sn-glycerol

The pathway described above: Glycerolipid metabolism - Sphingomonas psychrotolerans
KEGG pathway sphc00561
Class: Metabolism > Lipid metabolism

Related pathways
- Glycolysis / Gluconeogenesis; Fatty acid degradation; Glycerophospholipid metabolism
